Organism: Paraburkholderia panacisoli. Proteins placed by automatic annotation (unreviewed entries).

Other members. Genes: efp (FVF58_34220, A0A5B0GPP2)

Pathway: polypeptide chain elongation (protein biosynthesis) in Paraburkholderia panacisoli.
